Tryptophan metabolism - Vigna unguiculata (cowpea)
KEGG pathway vun00380
Organism: Vigna unguiculata (cowpea) (Eukaryotes > Plants > Eudicots > Pea family)
Derived from the reference map by orthology, which does not show that the pathway is active here.
Class: Metabolism > Amino acid metabolism

[Melatonin biosynthesis, plants, tryptophan => serotonin => melatonin (module M00936, partly present)]
(1) L-Tryptophan => Tryptamine. L-Tryptophan <=> Tryptamine + CO2 (R00685, EC 4.1.1.105, 4.1.1.28). Catalysed by aromatic-L-amino-acid/L-tryptophan decarboxylase: AAS (114175106), 114187638.
(2) Tryptamine => Serotonin. Reaction R12659. No gene is listed for this step.
(3) Serotonin => N-Acetylserotonin. Acetyl-CoA + Serotonin <=> CoA + N-Acetylserotonin (R02911, EC 2.3.1.87). Catalysed by aralkylamine N-acetyltransferase: NSI (114183845), 114187217.
(4) N-Acetylserotonin => Melatonin. S-Adenosyl-L-methionine + N-Acetylserotonin <=> S-Adenosyl-L-homocysteine + Melatonin (R03130, EC 2.1.1.4). Catalysed by caffeic acid 3-O-methyltransferase / acetylserotonin O-methyltransferase / flavone 3'-O-methyltransferase: 114162415, 114162417, OMT1 (114164317), 114166549, 114167305, 114193513; acetylserotonin O-methyltransferase, plant: 114169886, 114187033, 114193111.

[Further reactions]
* 5-Hydroxy-L-tryptophan => Serotonin. 5-Hydroxy-L-tryptophan <=> Serotonin + CO2 (R02701, EC 4.1.1.28). Catalysed by aromatic-L-amino-acid/L-tryptophan decarboxylase: AAS, 114187638.
* 3-Hydroxyanthranilate => Cinnavalininate. 2 3-Hydroxyanthranilate + 4 Oxygen <=> Cinnavalininate + 2 Superoxide + 2 Hydrogen peroxide + 2 H+ (R02670, EC 1.11.1.6). Catalysed by catalase: 114163102, 114194602.
* Indole-3-acetate => 2-Oxoindole-3-acetate. Indole-3-acetate + 2-Oxoglutarate + Oxygen <=> 2-Oxoindole-3-acetate + Succinate + CO2 (R12501, EC 1.14.11.-). Catalysed by 2-oxoglutarate-dependent dioxygenase: 114171345, 114174145, 114181590, 114181607, 114181702.
* Indole-3-acetaldehyde => Indole-3-acetate. Indole-3-acetaldehyde + NAD+ + H2O <=> Indole-3-acetate + NADH + H+ (R02678, EC 1.2.1.3). Catalysed by aldehyde dehydrogenase (NAD+): 114162343, 114168619, 114173144, ALDH3F1 (114177158), 114178474, 114179110, 114179122, 114181107, 114184247, ALDH3H1 (114194483); aldehyde dehydrogenase family 7 member A1: ALDH7B4 (114163305).
* Indolepyruvate => Indole-3-acetate. Indolepyruvate + NADPH + H+ + Oxygen <=> Indole-3-acetate + NADP+ + H2O + CO2 (R10181, EC 1.14.13.168). Catalysed by indole-3-pyruvate monooxygenase: 114164627, 114164694, 114164842, 114177098, 114177195, 114178436, 114181694, 114189646, 114192454, 114192480, YUC6 (114193741), 114195586.
* Indolepyruvate => L-Tryptophan. L-Methionine + Indolepyruvate <=> 4-Methylthio-2-oxobutanoic acid + L-Tryptophan (R12055, EC 2.6.1.-). Catalysed by aromatic aminotransferase: 114184166.
* (Indol-3-yl)acetamide => Indole-3-acetate. (Indol-3-yl)acetamide + H2O <=> Indole-3-acetate + Ammonia (R03096, EC 3.5.1.4). Catalysed by amidase: 114176335, AMI1 (114191885).
* Indolylmethylthiohydroximate => Indolylmethyl-desulfoglucosinolate. Indolylmethylthiohydroximate + UDP-glucose <=> Indolylmethyl-desulfoglucosinolate + UDP (R08164, EC 2.4.1.195). Catalysed by N-hydroxythioamide S-beta-glucosyltransferase: 114169855.
* L-Tryptophan => Indolepyruvate. L-Tryptophan + Pyruvate <=> Indolepyruvate + L-Alanine (R10180, EC 2.6.1.99). Catalysed by L-tryptophan---pyruvate aminotransferase: 114162124, TAR1 (114174212), TAR2 (114177247).
* 2-Oxoadipate => Glutaryl-CoA. 2-Oxoadipate + CoA + NAD+ <=> Glutaryl-CoA + CO2 + NADH + H+ (R01933, EC 1.2.1.-). Catalysed by dihydrolipoyl dehydrogenase: 114175599, FLBR (114177839), 114195929; 2-oxoglutarate dehydrogenase E2 component (dihydrolipoamide succinyltransferase): 114194355.
* Crotonoyl-CoA => (S)-3-Hydroxybutanoyl-CoA. (S)-3-Hydroxybutanoyl-CoA <=> Crotonoyl-CoA + H2O (R03026, EC 4.2.1.17). Catalysed by enoyl-CoA hydratase: ECHIA (114179801).
* Acetoacetyl-CoA => Acetyl-CoA. 2 Acetyl-CoA <=> CoA + Acetoacetyl-CoA (R00238, EC 2.3.1.9). Catalysed by acetyl-CoA C-acetyltransferase: 114175812, ACAT2 (114194242).
* 5-Hydroxykynurenine => 5-Hydroxykynurenamine. 5-Hydroxykynurenamine + CO2 <=> 5-Hydroxykynurenine (R04909, EC 4.1.1.28). Catalysed by aromatic-L-amino-acid/L-tryptophan decarboxylase: AAS, 114187638.
* 5-Hydroxyindoleacetaldehyde => 5-Hydroxyindoleacetate. 5-Hydroxyindoleacetaldehyde + NAD+ + H2O <=> 5-Hydroxyindoleacetate + H+ + NADH (R04903, EC 1.2.1.3). Catalysed by aldehyde dehydrogenase (NAD+): 114162343, 114168619, 114173144, ALDH3F1, 114178474, 114179110, 114179122, 114181107, 114184247, ALDH3H1; aldehyde dehydrogenase family 7 member A1: ALDH7B4.
